Organism: Chara braunii
Source: MapMan bin assignment (PLAZA 5.0)

Genes assigned to this bin (1):
- CBR_g51826

MapMan bin: DNA damage response > nucleotide excision repair (NER) > multi-functional TFIIh complex > core module > subunit TFB5
Identifier: 14.6.3.2.7
Parent bin: DNA damage response > nucleotide excision repair (NER) > multi-functional TFIIh complex > core module
